MapMan bin: Phytohormone action > signalling peptides > NCRP (non-cysteine-rich-peptide) category > GLV/RGF/CLEL-peptide activity
Species: Carica papaya
Database: MapMan bin assignment (PLAZA 5.0)
Identifier: 11.10.1.8
Parent bin: Phytohormone action > signalling peptides > NCRP (non-cysteine-rich-peptide) category
Child terms with annotated genes: Phytohormone action > signalling peptides > NCRP (non-cysteine-rich-peptide) category > GLV/RGF/CLEL-peptide activity > RGF-precursor polypeptide (7); Phytohormone action > signalling peptides > NCRP (non-cysteine-rich-peptide) category > GLV/RGF/CLEL-peptide activity > RGF-peptide receptor (RGFR) (6)

Phytohormone action > signalling peptides > NCRP (non-cysteine-rich-peptide) category > GLV/RGF/CLEL-peptide activity > RGF-precursor polypeptide (7):
Cpa.g.sc1.170, Cpa.g.sc14.249, Cpa.g.sc3.216, Cpa.g.sc46.77, Cpa.g.sc49.161, Cpa.g.sc72.52, Cpa.g.sc998.2

Phytohormone action > signalling peptides > NCRP (non-cysteine-rich-peptide) category > GLV/RGF/CLEL-peptide activity > RGF-peptide receptor (RGFR) (6):
- Cpa.g.sc12.102
- Cpa.g.sc153.18
- Cpa.g.sc26.113
- Cpa.g.sc49.49
- Cpa.g.sc59.90
- Cpa.g.sc8.186
